Organism: Phaseolus vulgaris
Source: PlantRegMap
Method: promoter motif matches that lie in conserved elements or pass the FunTFBS conservation filter

Targets with a functional binding site (FunTFBS) (151):
Phvul.001G008400 Phvul.001G009900 Phvul.001G022300 Phvul.001G044500 Phvul.001G086200 Phvul.001G101100 Phvul.001G110200 Phvul.001G123400 Phvul.001G129500 Phvul.001G137700 Phvul.001G149500 Phvul.001G160200 Phvul.001G165300 Phvul.001G172400 Phvul.001G196100 Phvul.001G220900 Phvul.001G236800 Phvul.001G242500 Phvul.002G028800 Phvul.002G036000 Phvul.002G057300 Phvul.002G057500 Phvul.002G088200 Phvul.002G110500 Phvul.002G143900
Phvul.002G151600 Phvul.002G154000 Phvul.002G160400 Phvul.002G176300 Phvul.002G178300 Phvul.002G203900 Phvul.002G217200 Phvul.002G253900 Phvul.002G269900 Phvul.002G270000 Phvul.002G277200 Phvul.002G278000 Phvul.002G281600 Phvul.002G288700 Phvul.002G298400 Phvul.002G299100 Phvul.002G315000 Phvul.002G318700 Phvul.003G017800 Phvul.003G047700 Phvul.003G065700 Phvul.003G098700 Phvul.003G116300 Phvul.003G144500 Phvul.003G147600
Phvul.003G147700 Phvul.003G168000 Phvul.003G186700 Phvul.003G187000 Phvul.003G200500 Phvul.003G201600 Phvul.003G213600 Phvul.003G232400 Phvul.003G284300 Phvul.003G293600 Phvul.004G013900 Phvul.004G038000 Phvul.004G055200 Phvul.004G102200 Phvul.004G171900 Phvul.005G013900 Phvul.005G022100 Phvul.005G036000 Phvul.005G038900 Phvul.005G042800 Phvul.005G048000 Phvul.005G054400 Phvul.005G108100 Phvul.005G145600 Phvul.005G156400
Phvul.005G184200 Phvul.006G033600 Phvul.006G034100 Phvul.006G047600 Phvul.006G096800 Phvul.006G105700 Phvul.006G107400 Phvul.006G133700 Phvul.006G146100 Phvul.006G176100 Phvul.006G183100 Phvul.006G192100 Phvul.006G199500 Phvul.006G200700 Phvul.006G215500 Phvul.007G007900 Phvul.007G034400 Phvul.007G094300 Phvul.007G094600 Phvul.007G117300 Phvul.007G152600 Phvul.007G156900 Phvul.007G157200 Phvul.007G169300 Phvul.007G277000
Phvul.008G007800 Phvul.008G018100 Phvul.008G041200 Phvul.008G049800 Phvul.008G056200 Phvul.008G070400 Phvul.008G077100 Phvul.008G094100 Phvul.008G190700 Phvul.008G191400 Phvul.008G222400 Phvul.008G240100 Phvul.008G255300 Phvul.008G277200 Phvul.009G005300 Phvul.009G016100 Phvul.009G017000 Phvul.009G028900 Phvul.009G092600 Phvul.009G093600 Phvul.009G146200 Phvul.009G148300 Phvul.009G184300 Phvul.009G203100 Phvul.009G215700
Phvul.009G239100 Phvul.009G240900 Phvul.009G248100 Phvul.009G251600 Phvul.009G252200 Phvul.009G261300 Phvul.010G049900 Phvul.010G111200 Phvul.010G112500 Phvul.010G135400 Phvul.010G156700 Phvul.010G163700 Phvul.011G006000 Phvul.011G025400 Phvul.011G026700 Phvul.011G042800 Phvul.011G062500 Phvul.011G092900 Phvul.011G114000 Phvul.011G121500 Phvul.011G129300 Phvul.011G171800 Phvul.011G193700 Phvul.011G210500 Phvul.011G211500
Phvul.011G214700

Targets with a motif in a conserved element (399):
Phvul.001G000500, Phvul.001G001500, Phvul.001G003700, Phvul.001G005800, Phvul.001G009800, Phvul.001G018000, Phvul.001G019600, Phvul.001G022200, Phvul.001G025200, Phvul.001G031800, Phvul.001G034100, Phvul.001G047200, Phvul.001G053400, Phvul.001G080900, Phvul.001G086800, Phvul.001G088200, Phvul.001G090100, Phvul.001G094000, Phvul.001G094800, Phvul.001G094900, Phvul.001G100200, Phvul.001G101300, Phvul.001G108000, Phvul.001G124100, Phvul.001G136700,
Phvul.001G137100, Phvul.001G140200, Phvul.001G143000, Phvul.001G155700, Phvul.001G158000, Phvul.001G168100, Phvul.001G169400, Phvul.001G170400, Phvul.001G171100, Phvul.001G177600, Phvul.001G190400, Phvul.001G197900, Phvul.001G207200, Phvul.001G210000, Phvul.001G212200, Phvul.001G216400, Phvul.001G216700, Phvul.001G218700, Phvul.001G241400, Phvul.001G244600, Phvul.001G250100, Phvul.001G250300, Phvul.001G253500, Phvul.001G262100, Phvul.001G264100,
Phvul.001G266100, Phvul.002G004400, Phvul.002G009700, Phvul.002G011200, Phvul.002G018100, Phvul.002G019500, Phvul.002G019700, Phvul.002G021300, Phvul.002G024500, Phvul.002G026700, Phvul.002G027300, Phvul.002G028900, Phvul.002G033900, Phvul.002G034000, Phvul.002G036700, Phvul.002G055400, Phvul.002G058700, Phvul.002G062600, Phvul.002G066900, Phvul.002G069900, Phvul.002G076600, Phvul.002G076900, Phvul.002G085900, Phvul.002G088000, Phvul.002G101200,
Phvul.002G122800, Phvul.002G123900, Phvul.002G126400, Phvul.002G146500, Phvul.002G147300, Phvul.002G161900, Phvul.002G186600, Phvul.002G203000, Phvul.002G206300, Phvul.002G207900, Phvul.002G209200, Phvul.002G216100, Phvul.002G223900, Phvul.002G236500, Phvul.002G240700, Phvul.002G241200, Phvul.002G245400, Phvul.002G247000, Phvul.002G258000, Phvul.002G258700, Phvul.002G259100, Phvul.002G261100, Phvul.002G262600, Phvul.002G268200, Phvul.002G270700,
Phvul.002G275000, Phvul.002G276200, Phvul.002G277600, Phvul.002G280500, Phvul.002G283800, Phvul.002G297600, Phvul.002G302600, Phvul.002G304600, Phvul.002G304800, Phvul.002G308200, Phvul.002G315700, Phvul.002G317800, Phvul.002G320400, Phvul.002G322800, Phvul.003G004800, Phvul.003G008100, Phvul.003G026000, Phvul.003G028000, Phvul.003G030900, Phvul.003G037000, Phvul.003G042000, Phvul.003G043300, Phvul.003G064700, Phvul.003G065200, Phvul.003G065300,
Phvul.003G065900, Phvul.003G082400, Phvul.003G085700, Phvul.003G089800, Phvul.003G097500, Phvul.003G099000, Phvul.003G115800, Phvul.003G119100, Phvul.003G130500, Phvul.003G135100, Phvul.003G137800, Phvul.003G141800, Phvul.003G157900, Phvul.003G164100, Phvul.003G180300, Phvul.003G196000, Phvul.003G216200, Phvul.003G221700, Phvul.003G233700, Phvul.003G233800, Phvul.003G239500, Phvul.003G255700, Phvul.003G289900, Phvul.003G291700, Phvul.003G294400,
Phvul.004G002000, Phvul.004G007300, Phvul.004G032000, Phvul.004G067900, Phvul.004G082600, Phvul.004G082700, Phvul.004G092700, Phvul.004G092800, Phvul.004G092900, Phvul.004G093200, Phvul.004G108100, Phvul.004G108900, Phvul.004G122500, Phvul.004G141400, Phvul.004G147800, Phvul.004G155900, Phvul.004G156300, Phvul.005G008600, Phvul.005G017000, Phvul.005G017100, Phvul.005G020100, Phvul.005G021200, Phvul.005G021500, Phvul.005G022900, Phvul.005G027500,
Phvul.005G035200, Phvul.005G043300, Phvul.005G044900, Phvul.005G054300, Phvul.005G056200, Phvul.005G088500, Phvul.005G107100, Phvul.005G111200, Phvul.005G115900, Phvul.005G117500, Phvul.005G119100, Phvul.005G137800, Phvul.005G142900, Phvul.005G164800, Phvul.005G165300, Phvul.005G169600, Phvul.005G170000, Phvul.005G176600, Phvul.006G007400, Phvul.006G013700, Phvul.006G030200, Phvul.006G030300, Phvul.006G035400, Phvul.006G040300, Phvul.006G040400,
Phvul.006G048400, Phvul.006G048800, Phvul.006G059600, Phvul.006G069300, Phvul.006G074500, Phvul.006G076200, Phvul.006G101400, Phvul.006G104800, Phvul.006G120400, Phvul.006G139800, Phvul.006G148000, Phvul.006G151900, Phvul.006G157500, Phvul.006G170000, Phvul.006G178200, Phvul.006G180400, Phvul.006G182900, Phvul.006G183200, Phvul.006G183300, Phvul.006G197700, Phvul.006G210700, Phvul.006G221300, Phvul.007G002300, Phvul.007G008200, Phvul.007G012000,
Phvul.007G014100, Phvul.007G014700, Phvul.007G015200, Phvul.007G016500, Phvul.007G025400, Phvul.007G031800, Phvul.007G035000, Phvul.007G035100, Phvul.007G037300, Phvul.007G038600, Phvul.007G055300, Phvul.007G065000, Phvul.007G066500, Phvul.007G078800, Phvul.007G084500, Phvul.007G091400, Phvul.007G091600, Phvul.007G101900, Phvul.007G107100, Phvul.007G112200, Phvul.007G135700, Phvul.007G146700, Phvul.007G162900, Phvul.007G163200, Phvul.007G180200,
Phvul.007G184400, Phvul.007G189900, Phvul.007G192000, Phvul.007G199300, Phvul.007G210500, Phvul.007G215400, Phvul.007G215800, Phvul.007G218200, Phvul.007G219200, Phvul.007G224200, Phvul.007G225100, Phvul.007G240100, Phvul.007G252400, Phvul.007G277300, Phvul.008G010300, Phvul.008G020200, Phvul.008G027800, Phvul.008G034800, Phvul.008G043000, Phvul.008G046700, Phvul.008G051200, Phvul.008G051600, Phvul.008G053400, Phvul.008G061000, Phvul.008G062000,
Phvul.008G076900, Phvul.008G094300, Phvul.008G098900, Phvul.008G102000, Phvul.008G107400, Phvul.008G107800, Phvul.008G113900, Phvul.008G122400, Phvul.008G125700, Phvul.008G137500, Phvul.008G172700, Phvul.008G179300, Phvul.008G186500, Phvul.008G189900, Phvul.008G211300, Phvul.008G225900, Phvul.008G226400, Phvul.008G230600, Phvul.008G231200, Phvul.008G231900, Phvul.008G232200, Phvul.008G232400, Phvul.008G232500, Phvul.008G248800, Phvul.008G255700,
Phvul.008G273200, Phvul.008G278600, Phvul.008G289800, Phvul.008G290000, Phvul.008G290100, Phvul.009G016600, Phvul.009G021700, Phvul.009G025200, Phvul.009G026000, Phvul.009G028700, Phvul.009G038700, Phvul.009G040500, Phvul.009G045300, Phvul.009G053600, Phvul.009G054200, Phvul.009G055500, Phvul.009G058500, Phvul.009G063200, Phvul.009G064800, Phvul.009G075200, Phvul.009G077000, Phvul.009G084400, Phvul.009G090200, Phvul.009G093800, Phvul.009G094200,
Phvul.009G112800, Phvul.009G113700, Phvul.009G116100, Phvul.009G121300, Phvul.009G121500, Phvul.009G130500, Phvul.009G134800, Phvul.009G144000, Phvul.009G144200, Phvul.009G144300, Phvul.009G154300, Phvul.009G157500, Phvul.009G158100, Phvul.009G166100, Phvul.009G168000, Phvul.009G194400, Phvul.009G201400, Phvul.009G204500, Phvul.009G213200, Phvul.009G216800, Phvul.009G229500, Phvul.009G246100, Phvul.009G249500, Phvul.009G252500, Phvul.009G253400,
Phvul.010G002900, Phvul.010G004500, Phvul.010G053600, Phvul.010G064200, Phvul.010G075600, Phvul.010G086600, Phvul.010G092100, Phvul.010G094600, Phvul.010G095800, Phvul.010G097200, Phvul.010G108400, Phvul.010G111000, Phvul.010G117100, Phvul.010G133600, Phvul.010G138200, Phvul.010G149700, Phvul.010G158800, Phvul.011G013900, Phvul.011G024300, Phvul.011G027200, Phvul.011G029500, Phvul.011G029700, Phvul.011G034800, Phvul.011G039000, Phvul.011G045600,
Phvul.011G056700, Phvul.011G056900, Phvul.011G062200, Phvul.011G064500, Phvul.011G065100, Phvul.011G065600, Phvul.011G071100, Phvul.011G071500, Phvul.011G076800, Phvul.011G087300, Phvul.011G110500, Phvul.011G120900, Phvul.011G124500, Phvul.011G147300, Phvul.011G150500, Phvul.011G150600, Phvul.011G171100, Phvul.011G172900, Phvul.011G174000, Phvul.011G180900, Phvul.011G182100, Phvul.011G211400, Phvul.011G214500, Phvul.011G216700

Regulon: Phvul.001G023700 targets
